Clusters of the STRING functional association network
Organism: Escherichia coli UMN026

tRNA/rRNA methyltransferase, SpoU type, and ATP-dependent DNA helicase RecG/Transcription-repair-coupling factor: yfhQ, yggH, yibK, trmH, recG
Mixed, incl. Phosphopentomutase, and Alanine racemase, N-terminal domain: yhfS, yhfT, yhfU, php, yhfW, yhfX
Mostly uncharacterized, incl. dTDP metabolic process, and Protein transport across the cell outer membrane: psiF, fepE, yccT, csgG, csgF, csgE, csgD, csgB, csgA, csgC, ycfT, CAR12979.1, lhr, ydhT, ydhU, ydhX, ydhW, ydhV, ydhY, ydjR, yobB, yebB, yehR, CAR13693.1, eco, inaA, yfeO, yfeK, yfhR, yphG, yphH, yqeG, CAR14528.1, sat, yghO, CAR14616.1, CAR14617.1, CAR14618.1, ECUMN_3464, CAR14622.1, CAR14623.1, CAR14624.1, yghR, yghS, yghT, yrbL, yhgE, CAR15190.1, yhjV, cbrA, yijP, zraP, zraS, zraR, adiC, adiY, yjiK, yjjA
Mostly uncharacterized, incl. dTDP metabolic process, and ESPR domain: fepE, yccT, CAR12979.1, ydhT, ydhU, ydhX, ydhW, ydhV, ydhY, yobB, yebB, yehR, eco, inaA, yfeK, yfhR, yqeG, CAR14528.1, sat, yghO, CAR14616.1, CAR14617.1, CAR14618.1, ECUMN_3464, CAR14622.1, CAR14623.1, CAR14624.1, yghR, yghS, yghT, yrbL, yhgE, CAR15190.1, yhjV, yijP, adiC, adiY, yjiK
Mostly uncharacterized, incl. Tryptophan/tyrosine permease family, and Protein kinase-like domain superfamily: fepE, yccT, ydhT, ydhU, ydhX, ydhW, ydhV, ydhY, yobB, yebB, yehR, eco, inaA, yfeK, yfhR, yqeG, yrbL, yhgE, CAR15190.1, yhjV, yijP, adiC, adiY, yjiK
Mixed, incl. Tryptophan/tyrosine permease family, and Protein kinase-like domain superfamily: fepE, yccT, yobB, yebB, yehR, eco, inaA, yfeK, yfhR, yqeG, yrbL, yhgE, CAR15190.1, yhjV, yijP, adiC, adiY, yjiK
Mixed, incl. Chain length determinant protein, and Permuted papain-like amidase enzyme, YaeF/YiiX, C92 family: fepE, yccT, yobB, yebB, yehR, yfeK, yrbL, yhgE, adiC, adiY
Mixed, incl. Chain length determinant protein, and Carbon-nitrogen hydrolase: fepE, yccT, yobB, yehR, yrbL
Mixed, incl. Protease inhibitor, and Phosphoethanolamine transferase: eco, inaA, yqeG, yijP, yjiK
Mixed, incl. Prokaryotic cytochrome b561, and 4Fe-4S dicluster domain: ydhT, ydhU, ydhX, ydhW, ydhV, ydhY
Mixed, incl. dTDP metabolic process, and LPS export ABC transporter permease LptF: yghO, CAR14616.1, CAR14617.1, CAR14618.1, ECUMN_3464, CAR14622.1, CAR14623.1, CAR14624.1, yghR, yghS, yghT
dTDP metabolic process, and LPS export ABC transporter permease LptF: ECUMN_3464, CAR14624.1, yghR, yghS, yghT
Mixed, incl. Stress response, and ATP-dependent protein folding chaperone: dnaK, dnaJ, clpP, clpX, lon, htpG, ybbN, clpS, clpA, cbpM, cbpA, ydfT, yegD, clpB, grpE, CAR14447.1, ftsH, rrmJ, yhbY, hslR, hslO, ibpB, ibpA, hslU, hslV, fxsA, groS, groL, miaA, hflX, hflK, hflC
Mixed, incl. Curlin associated, and Protein transport across the cell outer membrane: psiF, csgG, csgF, csgE, csgD, csgB, csgA, csgC, ycfT, lhr, ydjR, CAR13693.1, yfeO, yphG, yphH, cbrA, zraP, zraS, zraR, yjjA
Mixed, incl. Curlin associated, and Cellular response to cell envelope stress: psiF, csgG, csgF, csgE, csgD, csgB, csgA, csgC, yfeO, zraP, zraS, zraR, yjjA
Curlin associated, and Protein transport across the cell outer membrane: csgG, csgF, csgE, csgD, csgB, csgA, csgC
Mixed, incl. Cellular response to cell envelope stress, and Voltage gated chloride channel: psiF, yfeO, zraP, zraS, zraR, yjjA
Mixed, incl. Cellular response to cold, and Putative zinc- or iron-chelating domain containing protein: ycfT, lhr, ydjR, CAR13693.1, yphG, yphH, cbrA
Stress response, and ATP-dependent protein folding chaperone: dnaK, dnaJ, clpP, clpX, lon, htpG, clpS, clpA, ydfT, yegD, clpB, grpE, hslR, hslO, ibpB, ibpA, hslU, hslV, groS, groL
Mixed, incl. D-Glutamine and D-glutamate metabolism, and Response to pH: ybaS, ybaT, gadC, gadB, ydeO, CAR12956.1, yneH, emrY, emrK, evgA, evgS, yfdE, yfdV, oxc, frc, yfdX, slp, yhiF, yhiD, hdeB, hdeA, hdeD, gadE, gadW, gadX, gadA, murI
Mixed, incl. Glutamate decarboxylase, and HNS-dependent expression A/B: gadC, gadB, slp, yhiF, yhiD, hdeB, hdeA, hdeD, gadE, gadW, gadX, gadA
Mixed, incl. Glutamate decarboxylase, and HNS-dependent expression A/B: gadC, gadB, hdeB, hdeA, hdeD, gadE, gadA
Stress response: dnaK, dnaJ, htpG, clpB, grpE, ibpB, ibpA, hslU, hslV, groS, groL
Mixed, incl. Oxalate metabolic process, and CoA-transferase family III: ydeO, CAR12956.1, emrY, emrK, evgA, evgS, yfdE, yfdV, oxc, frc, yfdX
Oxalate metabolic process, and CoA-transferase family III: yfdE, yfdV, oxc, frc, yfdX
ATP-dependent protein folding chaperone, and HSP40/DnaJ peptide-binding: dnaK, dnaJ, grpE, groS, groL
Mixed, incl. Sulfatase, conserved site, and Anaerobic sulphatase maturase, radical SAM: appY, ydeM, ydeN, yidF, yidJ, yidK, yidL, aslB, aslA, yjcS, yjdP
Anaerobic sulphatase maturase, radical SAM, and Sulfatase, conserved site: ydeM, ydeN, yidF, aslB, aslA
Mixed, incl. Type II protein secretion system complex, and Carbon utilization: hofC, hofB, ppdD, CAR11672.1, ybaV, ycaI, CAR12688.1, CAR12925.1, CAR12926.1, yejO, CAR14486.1, yghD, yghE, CAR14595.1, CAR14596.1, CAR14597.1, CAR14598.1, CAR14599.1, epsF, epsE, epsD, yghF, yghG, pppA, yghJ, CAR14607.1, smf, CAR14944.1, hofQ, yrfA, yrfB, yrfC, yrfD, gntX, yifB, CAR15699.1, yjbN, yjbO, CAR15979.1
Type II protein secretion system complex, and Carbon utilization: hofC, hofB, ppdD, ybaV, ycaI, yghD, yghE, CAR14595.1, CAR14596.1, CAR14597.1, CAR14598.1, CAR14599.1, epsF, epsE, epsD, yghF, yghG, pppA, yghJ, smf, CAR14944.1, hofQ, yrfA, yrfB, yrfC, yrfD, gntX, yifB
Type II protein secretion system complex, and Type IV leader peptidase family: hofC, hofB, ppdD, ybaV, ycaI, yghD, yghE, CAR14595.1, CAR14596.1, CAR14597.1, CAR14598.1, CAR14599.1, epsF, epsE, epsD, yghF, yghG, pppA, yghJ, smf, CAR14944.1, gntX, yifB
Type II protein secretion system complex: yghD, yghE, CAR14595.1, CAR14596.1, CAR14597.1, CAR14598.1, CAR14599.1, epsF, epsE, epsD, yghF
Type II protein secretion system complex: CAR14599.1, epsF, epsE, epsD, yghF
Mixed, incl. GspF/PilC family, and Type IV pilus assembly: hofC, hofB, ppdD, ybaV, CAR14944.1
Carbon utilization: hofQ, yrfA, yrfB, yrfC, yrfD
Leucine-rich repeat domain superfamily, and Pentapeptide repeats (9 copies): CAR11672.1, CAR12688.1, CAR12925.1, CAR12926.1, yejO, CAR14486.1
Adhesion domain superfamily, and Pili assembly chaperone PapD, C-terminal domain: CAR11242.1, CAR11243.1, CAR11244.1, CAR11245.1, CAR11355.1, CAR11356.1, CAR11357.1, CAR11358.1, CAR11359.1, CAR11360.1, sfmA, sfmC, sfmD, sfmH, sfmF, abrB, ybgO, ybgP, ybgQ, CAR12009.1, borD, ydeQ, ydeR, ydeS, CAR12961.1, CAR12962.1, CAR12963.1, yehA, yehB, yehC, yehD, yeiR, yfaL, CAR13853.1, CAR13854.1, CAR13855.1, CAR13856.1, yfcS, CAR13858.1, CAR13859.1, CAR15031.1, CAR15032.1, CAR15033.1, CAR15034.1, aufC, CAR15036.1, lpfD, lpfC, lfpB, lpfA, fimB, fimE, fimA, fimI, fimC, fimD, fimF, fimG, fimH
Adhesion domain superfamily, and Pili assembly chaperone PapD, C-terminal domain: CAR11242.1, CAR11243.1, CAR11244.1, CAR11245.1, sfmA, sfmC, sfmD, sfmH, sfmF, abrB, ybgO, ybgP, ybgQ, CAR12009.1, borD, ydeQ, ydeR, ydeS, CAR12961.1, CAR12962.1, CAR12963.1, yehA, yehB, yehC, yehD, yeiR, yfaL, CAR13859.1, CAR15031.1, CAR15032.1, CAR15033.1, CAR15034.1, aufC, CAR15036.1, lpfD, lpfC, lfpB, lpfA, fimB, fimE, fimA, fimI, fimC, fimD, fimF, fimG, fimH
Adhesion domain superfamily, and Pili assembly chaperone PapD, C-terminal domain: CAR11242.1, CAR11243.1, CAR11244.1, CAR11245.1, sfmA, sfmC, sfmD, sfmH, sfmF, borD, ydeQ, ydeR, ydeS, CAR12961.1, CAR12962.1, CAR12963.1, yehA, yehB, yehC, yehD, yeiR, yfaL, CAR13859.1, CAR15031.1, CAR15032.1, CAR15033.1, CAR15034.1, aufC, CAR15036.1, lpfD, lpfC, lfpB, lpfA, fimB, fimE, fimA, fimI, fimC, fimD, fimF, fimG, fimH
Adhesion domain superfamily, and PapC C-terminal domain: CAR11242.1, CAR11243.1, CAR11244.1, CAR11245.1, sfmA, sfmD, ydeQ, ydeR, ydeS, CAR12961.1, CAR12962.1, CAR12963.1, yehA, yehB, yehC, yehD, CAR15031.1, CAR15032.1, CAR15033.1, CAR15034.1, aufC, CAR15036.1, lpfD, lpfC, lfpB, lpfA
